Organism: Physcomitrium patens
Source: MapMan bin assignment (MapMan store resource 542)

Genes assigned to this bin (3):
- pp3s46_240v3.1
- pp3c2_19430v3.1
- pp3c1_18250v3.1

MapMan bin: Amino acid metabolism > glutamate group amino acid biosynthesis > glutamate-derived amino acids > arginine > carbamoyl phosphate synthetase heterodimer > large subunit
Identifier: 4.1.1.2.1.1
Parent bin: Amino acid metabolism > glutamate group amino acid biosynthesis > glutamate-derived amino acids > arginine > carbamoyl phosphate synthetase heterodimer
